Organism: Utricularia gibba
Source: MapMan bin assignment (PLAZA 5.0)

Genes assigned to this bin (1):
- unitig_90.g27506

MapMan bin: Chromatin organisation > post-translational histone modification > histone lysine methylation > class-I histone methyltransferase activities > PRC2 histone methylation complex > associated protein factors > chromatin-silencing modulator (ALP2)
Identifier: 12.3.3.2.1.2.5
Parent bin: Chromatin organisation > post-translational histone modification > histone lysine methylation > class-I histone methyltransferase activities > PRC2 histone methylation complex > associated protein factors
